CDP-diacylglycerol biosynthesis in Cupriavidus metallidurans CH34

Class: Phospholipid metabolism. Proteins placed by automatic annotation (unreviewed entries).

Sub-pathway: CDP-diacylglycerol from sn-glycerol 3-phosphate
Step 3 of 3: phosphatidate cytidylyltransferase (EC 2.7.7.41). Genes: cdsA (Rmet_1440, Q1LNF3)
  a 1,2-diacyl-sn-glycero-3-phosphate + CTP + H(+) = a CDP-1,2-diacyl-sn-glycerol + diphosphate [RHEA:16229]
